Murein Biosynthesis in Pseudomonas aestusnigri VGXO14
Subsystem of EMBL GEMs Pseudomonas aestusnigri VGXO14, a genome-scale metabolic model of Pseudomonas aestusnigri VGXO14. It holds 11 reactions and 8 genes.
The model file names no subsystems; reactions are grouped by the subsystem or pathway that their identifiers have in BiGG, VMH, KEGG or MetaCyc, so a group may be only a fragment of its pathway.

1. Murein D,D-carboxypeptidase (murein5p3p) (periplasm), EC 3.4.16.4
   H2O + Two linked disacharide pentapeptide and tripeptide murein units (uncrosslinked, middle of chain) -> D-Alanine + Two linked disacharide tetrapeptide and tripeptide murein units (uncrosslinked, middle of chain)  (periplasm)
   Genes: WP_088273916.1 or WP_088274070.1

2. Murein polymerizing transglycosylase
   2 Undecaprenyl-diphospho-N-acetylmuramoyl-(N-acetylglucosamine)-L-ala-D-glu-meso-2,6-diaminopimeloyl-D-ala-D-ala [cytosol] -> 2 H+ [cytosol] + 2 Undecaprenyl diphosphate [cytosol] + Two linked disacharide pentapeptide murein units (uncrosslinked, middle of chain) [periplasm]
   Genes: WP_088276440.1 or WP_088277123.1 or (WP_088276440.1 and WP_088278098.1) or (WP_088277123.1 and WP_088278098.1)

3. Murein crosslinking transpeptidase 1A:(A2pm->D-ala) (periplasm)
   Two linked disacharide pentapeptide murein units (uncrosslinked, middle of chain) -> D-Alanine + Two disacharide linked murein units, pentapeptide crosslinked tetrapeptide (A2pm->D-ala) (middle of chain)  (periplasm)
   Genes: WP_088273478.1 or WP_088274815.1 or WP_088276440.1 or WP_088277123.1

4. Murein D,D-carboxypeptidase (murein5px4p) (periplasm), EC 3.4.16.4
   H2O + Two disacharide linked murein units, pentapeptide crosslinked tetrapeptide (A2pm->D-ala) (middle of chain) -> D-Alanine + Two disacharide linked murein units, tetrapeptide corsslinked tetrapeptide (A2pm->D-ala) (middle of chain)  (periplasm)
   Genes: WP_088273916.1 or WP_088274070.1

5. Murein crosslinking transpeptidase 1B:(A2pm->A2pm) (periplasm)
   Two linked disacharide pentapeptide murein units (uncrosslinked, middle of chain) -> D-Alanyl-D-alanine + Two disacharide linked murein units, pentapeptide corsslinked tripeptide (A2pm->A2pm) (middle of chain)  (periplasm)
   Genes: WP_088276440.1 or WP_088277123.1

6. Murein L,D-carboxypeptidase (murein5px3p) (periplasm), EC 3.4.17.13
   H2O + Two disacharide linked murein units, pentapeptide corsslinked tripeptide (A2pm->A2pm) (middle of chain) -> D-Alanyl-D-alanine + Two disacharide linked murein units, tripeptide crosslinked tripeptide (A2pm->A2pm) (middle of chain)  (periplasm)

7. Murein D,D-carboxypeptidase (murein5p5p) (periplasm), EC 3.4.16.4
   H2O + Two linked disacharide pentapeptide murein units (uncrosslinked, middle of chain) -> D-Alanine + Two linked disacharide pentapeptide and tetrapeptide murein units (uncrosslinked, middle of chain)  (periplasm)
   Genes: WP_088273916.1 or WP_088274070.1

8. Murein D,D-carboxypeptidase (murein5p4p) (periplasm), EC 3.4.16.4
   H2O + Two linked disacharide pentapeptide and tetrapeptide murein units (uncrosslinked, middle of chain) -> D-Alanine + Two linked disacharide tetrapeptide murein units (uncrosslinked, middle of chain)  (periplasm)
   Genes: WP_088273916.1 or WP_088274070.1

9. Murein polymerizing transglycosylase 2 (three linked units)
   Undecaprenyl-diphospho-N-acetylmuramoyl-(N-acetylglucosamine)-L-ala-D-glu-meso-2,6-diaminopimeloyl-D-ala-D-ala [cytosol] + Two linked disacharide pentapeptide murein units (uncrosslinked, middle of chain) [periplasm] -> H+ [cytosol] + Undecaprenyl diphosphate [cytosol] + Three linked disacharide pentapeptide murein units (uncrosslinked, middle of chain) [periplasm]
   Genes: WP_088276019.1 or WP_088276440.1 or WP_088277123.1 or (WP_088276440.1 and WP_088278098.1) or (WP_088277123.1 and WP_088278098.1)

10. Murein crosslinking transpeptidase 1A:(A2pm->D-ala) (periplasm)
   Three linked disacharide pentapeptide murein units (uncrosslinked, middle of chain) -> 2 D-Alanine + Three disacharide linked murein units (pentapeptide crosslinked tetrapeptide (A2pm->D-ala) tetrapeptide corsslinked tetrapeptide (A2pm->D-ala)) (middle of chain)  (periplasm)
   Genes: WP_088273478.1 or WP_088274815.1 or WP_088276440.1 or WP_088277123.1

11. Murein D,D-carboxypeptidase (murein5px4px4p) (periplasm), EC 3.4.16.4
   H2O + Three disacharide linked murein units (pentapeptide crosslinked tetrapeptide (A2pm->D-ala) tetrapeptide corsslinked tetrapeptide (A2pm->D-ala)) (middle of chain) -> D-Alanine + Three disacharide linked murein units (tetrapeptide crosslinked tetrapeptide (A2pm->D-ala) & tetrapeptide corsslinked tetrapeptide (A2pm->D-ala)) (middle of chain)  (periplasm)
   Genes: WP_088273916.1 or WP_088274070.1